Organism: Boechera stricta
Source: PlantRegMap
Method: promoter scan with the factor's binding motif, no further support

Genes with the motif in their promoter (209):
Bostr.0124s0010, Bostr.0124s0054, Bostr.0124s0131, Bostr.0124s0139, Bostr.0124s0152, Bostr.0124s0182, Bostr.0124s0183, Bostr.0556s0029, Bostr.0556s0054, Bostr.0556s0171, Bostr.0556s0330, Bostr.0556s0406, Bostr.0556s0478, Bostr.0556s0527, Bostr.0556s0572, Bostr.0556s0592, Bostr.0556s0623, Bostr.0556s0788, Bostr.0568s0043, Bostr.0597s0093, Bostr.10040s0144, Bostr.10040s0220, Bostr.10064s0078, Bostr.10089s0006, Bostr.10199s0064,
Bostr.10199s0081, Bostr.10273s0134, Bostr.10273s0424, Bostr.11654s0001, Bostr.11903s0002, Bostr.12302s0059, Bostr.12659s0250, Bostr.13083s0032, Bostr.13129s0072, Bostr.13129s0141, Bostr.13129s0228, Bostr.13158s0233, Bostr.13404s0068, Bostr.13671s0005, Bostr.13671s0049, Bostr.13671s0062, Bostr.13671s0126, Bostr.13671s0453, Bostr.14419s0023, Bostr.14419s0039, Bostr.14419s0050, Bostr.1460s0108, Bostr.15654s0034, Bostr.15697s0013, Bostr.15697s0273,
Bostr.15697s0404, Bostr.15697s0405, Bostr.15774s0084, Bostr.15774s0282, Bostr.16335s0014, Bostr.1774s0012, Bostr.18351s0070, Bostr.18351s0083, Bostr.18351s0210, Bostr.18351s0279, Bostr.18473s0170, Bostr.18473s0202, Bostr.18473s0319, Bostr.18473s0321, Bostr.19046s0039, Bostr.19046s0071, Bostr.19424s0135, Bostr.19424s0241, Bostr.19424s0293, Bostr.19424s0378, Bostr.19424s0698, Bostr.19424s0704, Bostr.19424s0827, Bostr.19424s0871, Bostr.19427s0049,
Bostr.20129s0042, Bostr.20129s0282, Bostr.20129s0465, Bostr.20129s0510, Bostr.2021s0052, Bostr.20505s0093, Bostr.20903s0102, Bostr.20903s0198, Bostr.20910s0001, Bostr.22157s0027, Bostr.22157s0045, Bostr.22252s0070, Bostr.22252s0138, Bostr.23794s0088, Bostr.23794s0245, Bostr.23794s0275, Bostr.23794s0376, Bostr.23794s0423, Bostr.23794s0533, Bostr.24513s0144, Bostr.25219s0113, Bostr.25219s0222, Bostr.25219s0540, Bostr.25219s0569, Bostr.25463s0160,
Bostr.25463s0182, Bostr.25494s0009, Bostr.25494s0029, Bostr.25542s0058, Bostr.25542s0060, Bostr.25542s0079, Bostr.25542s0152, Bostr.25542s0210, Bostr.2570s0017, Bostr.2570s0093, Bostr.2570s0118, Bostr.2570s0258, Bostr.2570s0278, Bostr.2570s0308, Bostr.25993s0271, Bostr.25993s0426, Bostr.25993s0575, Bostr.2618s0049, Bostr.26326s0123, Bostr.26527s0079, Bostr.26527s0436, Bostr.26675s0013, Bostr.26675s0103, Bostr.26675s0162, Bostr.26675s0211,
Bostr.26675s0235, Bostr.26675s0242, Bostr.26675s0256, Bostr.26675s0266, Bostr.26675s0339, Bostr.26833s0042, Bostr.26833s0248, Bostr.26833s0257, Bostr.26833s0318, Bostr.26833s0370, Bostr.26833s0371, Bostr.26833s0412, Bostr.26833s0666, Bostr.26833s0816, Bostr.26833s0941, Bostr.26959s0156, Bostr.26959s0160, Bostr.26959s0223, Bostr.26959s0373, Bostr.27895s0009, Bostr.27895s0115, Bostr.27895s0157, Bostr.28243s0004, Bostr.28625s0116, Bostr.28625s0273,
Bostr.2902s0069, Bostr.2902s0070, Bostr.2902s0072, Bostr.2902s0313, Bostr.2902s0378, Bostr.29223s0011, Bostr.29223s0050, Bostr.29223s0124, Bostr.29223s0204, Bostr.29268s0014, Bostr.29827s0014, Bostr.29827s0070, Bostr.29827s0126, Bostr.29827s0209, Bostr.30057s0059, Bostr.30057s0082, Bostr.30275s0283, Bostr.30275s0352, Bostr.30275s0362, Bostr.30275s0408, Bostr.3148s0059, Bostr.3148s0109, Bostr.3148s0213, Bostr.3288s0038, Bostr.3288s0043,
Bostr.3288s0150, Bostr.3359s0060, Bostr.3359s0123, Bostr.3640s0098, Bostr.3877s0025, Bostr.3877s0040, Bostr.4241s0002, Bostr.4485s0010, Bostr.4485s0011, Bostr.5022s0042, Bostr.5022s0154, Bostr.5325s0058, Bostr.5325s0059, Bostr.5342s0006, Bostr.6251s0055, Bostr.7128s0065, Bostr.7128s0095, Bostr.7128s0499, Bostr.7128s0678, Bostr.7867s0262, Bostr.7867s0469, Bostr.7867s0556, Bostr.7867s0639, Bostr.7867s0717, Bostr.7867s0764,
Bostr.7867s0769, Bostr.7867s0841, Bostr.7867s1083, Bostr.7867s1369, Bostr.7867s1450, Bostr.7867s1572, Bostr.7903s0170, Bostr.8819s0019, Bostr.9638s0063

Regulon: Bostr.19046s0084 targets
